# PK16069.1 targets (part 1 of 2)

Organism: Cannabis sativa
Source: PlantRegMap
Method: promoter scan with the factor's binding motif, no further support

Genes with the motif in their promoter (4261):
PK00010.1, PK00032.2_2, PK00052.1_2, PK00052.1_3, PK00065.1, PK00065.2, PK00065.3, PK00079.1, PK00079.2, PK00080.1_3, PK00087.1_3, PK00095.1, PK00101.2, PK00102.1, PK00102.2, PK00102.3, PK00108.1, PK00114.1, PK00114.1_2, PK00130.1_3, PK00131.1_2, PK00132.1_2, PK00132.1_3, PK00133.1, PK00133.1_2,
PK00147.1_3, PK00147.1_4, PK00147.2, PK00148.1, PK00159.1, PK00184.4, PK00184.5, PK00187.1, PK00202.6, PK00202.7_5, PK00219.1, PK00225.1, PK00237.1, PK00250.1, PK00258.1, PK00260.1_154, PK00260.1_169, PK00261.9, PK00264.1, PK00278.1_3, PK00280.2_2, PK00287.2, PK00295.1, PK00301.1, PK00305.3,
PK00309.1, PK00309.1_2, PK00311.1, PK00312.1_2, PK00312.2, PK00327.2, PK00347.1, PK00352.2, PK00352.2_2, PK00352.3, PK00353.2, PK00353.2_2, PK00354.1_4, PK00363.1_3, PK00364.1_2, PK00376.2, PK00395.1, PK00408.1_3, PK00412.1, PK00423.2, PK00427.2_2, PK00427.3_2, PK00444.1, PK00444.1_2, PK00463.1,
PK00463.1_2, PK00473.1, PK00478.1_3, PK00484.1, PK00484.2, PK00485.1, PK00487.1, PK00495.1, PK00498.1, PK00503.1, PK00513.1, PK00534.1_2, PK00534.3, PK00534.4, PK00572.1_2, PK00579.1_3, PK00580.1, PK00585.2, PK00592.1_3, PK00598.1, PK00599.2_2, PK00599.2_3, PK00624.3, PK00648.1_5, PK00652.1,
PK00665.1, PK00673.1_3, PK00673.2_3, PK00682.1_4, PK00692.1, PK00692.1_2, PK00704.1, PK00713.2, PK00713.2_2, PK00719.1, PK00733.1, PK00736.1, PK00736.1_2, PK00736.3, PK00736.3_2, PK00736.4, PK00739.2, PK00739.3, PK00761.1, PK00761.1_2, PK00764.1, PK00764.1_2, PK00766.1, PK00798.1_2, PK00801.1_2,
PK00801.1_3, PK00815.1, PK00823.3, PK00824.1, PK00826.1_3, PK00841.1, PK00841.1_2, PK00845.1, PK00845.1_2, PK00869.2, PK00876.2, PK00876.2_2, PK00885.3, PK00914.1, PK00915.1_4, PK00915.1_5, PK00922.1_2, PK00932.2, PK00945.1, PK00945.1_2, PK00957.1, PK00957.2, PK00969.1, PK00976.1, PK00984.1_2,
PK00984.2, PK00997.1_4, PK00997.3_2, PK01009.1_2, PK01009.1_3, PK01023.14_117, PK01023.14_122, PK01023.14_18, PK01023.14_81, PK01029.1, PK01036.1_3, PK01045.4, PK01046.2, PK01049.1_4, PK01051.1, PK01059.1, PK01080.1, PK01087.3, PK01094.1, PK01100.4_3, PK01103.1, PK01118.1_2, PK01124.1, PK01127.1_2, PK01138.1_3,
PK01143.1, PK01146.3, PK01146.3_2, PK01153.2, PK01153.2_2, PK01166.4, PK01178.1, PK01190.3, PK01190.4_2, PK01191.1, PK01203.1_6, PK01204.1, PK01228.6_3, PK01228.7, PK01228.7_2, PK01242.1, PK01243.1_3, PK01243.3, PK01243.3_2, PK01269.1, PK01269.2, PK01269.4, PK01269.4_2, PK01269.5, PK01269.6,
PK01283.1, PK01295.1_3, PK01305.1_2, PK01311.1_2, PK01311.1_3, PK01316.1, PK01320.5, PK01325.1_4, PK01330.1, PK01336.1, PK01336.4, PK01337.1, PK01337.1_2, PK01350.1, PK01377.2_6, PK01377.2_8, PK01379.1, PK01380.4, PK01388.10_2, PK01388.6_2, PK01392.1, PK01398.1, PK01401.1, PK01433.2, PK01433.2_2,
PK01441.1, PK01456.1, PK01465.1_2, PK01468.2, PK01468.2_2, PK01477.1, PK01477.1_2, PK01485.1, PK01485.1_2, PK01487.1_195, PK01487.1_328, PK01487.1_797, PK01507.1, PK01511.1, PK01520.1_3, PK01527.2, PK01551.1, PK01554.1, PK01556.1_13, PK01556.1_18, PK01561.1, PK01564.1, PK01566.1, PK01581.1_3, PK01590.2,
PK01591.2_2, PK01594.1, PK01594.2, PK01599.1, PK01613.2, PK01618.6, PK01622.1, PK01622.1_2, PK01622.1_3, PK01642.1, PK01642.1_3, PK01655.1, PK01655.1_2, PK01656.2_3, PK01661.1, PK01661.1_3, PK01669.1, PK01669.1_2, PK01670.1_4, PK01682.2, PK01684.1, PK01684.2, PK01701.1, PK01702.1, PK01702.1_2,
PK01719.1, PK01719.1_3, PK01719.2, PK01719.2_2, PK01720.1, PK01720.1_2, PK01720.1_3, PK01729.1, PK01730.1_2, PK01733.3, PK01733.3_3, PK01733.4, PK01733.4_3, PK01734.1, PK01734.1_2, PK01734.2, PK01734.2_2, PK01737.1_2, PK01737.2, PK01740.1, PK01740.2, PK01759.1, PK01759.1_2, PK01762.1, PK01778.1,
PK01797.1_2, PK01800.1, PK01800.1_2, PK01807.1_4, PK01810.1, PK01816.1, PK01816.1_2, PK01824.1, PK01840.1_2, PK01853.1, PK01853.1_2, PK01855.1, PK01892.1, PK01895.1_2, PK01895.1_3, PK01896.1, PK01896.1_2, PK01896.2, PK01896.2_2, PK01897.1, PK01915.3, PK01915.3_2, PK01915.3_3, PK01915.5_2, PK01927.1_3,
PK01927.1_4, PK01927.2_3, PK01927.3_2, PK01927.4, PK01927.4_2, PK01927.4_3, PK01946.1_2, PK01969.1_3, PK01969.2, PK01969.2_2, PK01970.1_29, PK01970.1_54, PK01970.1_61, PK01970.2_2, PK01970.2_3, PK01971.1, PK01972.4_3, PK01972.4_4, PK01973.1, PK01973.1_2, PK01981.2, PK01984.1, PK01993.1, PK01993.2, PK02009.1,
PK02021.1, PK02033.2_2, PK02033.3, PK02034.1, PK02037.2_3, PK02052.1_2, PK02052.2_2, PK02052.2_3, PK02052.5, PK02052.8, PK02054.1, PK02059.1_2, PK02074.1, PK02081.1, PK02082.1, PK02083.1_2, PK02083.2, PK02083.2_2, PK02083.3, PK02083.3_2, PK02083.4, PK02083.4_2, PK02084.1, PK02101.2, PK02123.1,
PK02137.1_3, PK02137.1_5, PK02140.1_2, PK02143.1, PK02146.2, PK02146.2_2, PK02151.2, PK02151.2_2, PK02151.3, PK02151.3_2, PK02152.1, PK02152.1_2, PK02153.2, PK02153.2_2, PK02157.1_6, PK02157.2_2, PK02161.1_2, PK02168.1_2, PK02169.2, PK02182.1, PK02186.1, PK02200.1, PK02262.1_2, PK02267.2, PK02271.1,
PK02271.1_4, PK02271.1_5, PK02272.1, PK02278.3_2, PK02278.3_3, PK02282.1_4, PK02282.3, PK02288.2, PK02291.2_2, PK02293.2_4, PK02316.1, PK02351.2, PK02354.1_2, PK02364.2, PK02373.2, PK02373.2_2, PK02382.1, PK02393.2, PK02407.1, PK02407.1_2, PK02428.1_3, PK02458.1_2, PK02464.1_3, PK02464.1_4, PK02472.1,
PK02477.1_4, PK02487.2, PK02488.1_2, PK02496.1_4, PK02496.2_2, PK02509.1_3, PK02514.1_3, PK02535.3, PK02542.1_14, PK02546.1, PK02546.2, PK02549.1_2, PK02560.1, PK02576.1, PK02576.1_2, PK02576.1_3, PK02583.1, PK02583.1_2, PK02603.1, PK02603.1_2, PK02607.1, PK02608.1_2, PK02611.2_4, PK02631.1, PK02641.1_2,
PK02648.4, PK02653.1, PK02653.1_2, PK02664.2_2, PK02664.2_3, PK02677.16, PK02677.1_117, PK02677.2_120, PK02677.2_82, PK02684.2, PK02684.3, PK02691.4, PK02698.1, PK02715.1, PK02718.1_2, PK02718.1_3, PK02724.1, PK02727.1_2, PK02727.1_4, PK02727.2_2, PK02727.2_3, PK02751.1_2, PK02768.1, PK02768.1_3, PK02782.1_2,
PK02789.1_2, PK02795.1_2, PK02799.1_2, PK02799.1_3, PK02799.1_4, PK02802.2_2, PK02802.3_2, PK02819.1, PK02819.1_2, PK02821.1, PK02823.2, PK02823.2_2, PK02834.1_4, PK02838.7, PK02847.1, PK02847.1_2, PK02849.1, PK02849.1_2, PK02850.1, PK02859.1, PK02872.2, PK02872.2_2, PK02877.1, PK02889.1_2, PK02889.1_3,
PK02891.1, PK02899.2, PK02922.1, PK02932.1_10, PK02932.1_20, PK02936.2_2, PK02978.2, PK02979.1_5, PK02979.3_5, PK02980.3, PK02980.3_2, PK02987.2_147, PK02987.2_20, PK02987.2_232, PK02987.2_238, PK02987.2_242, PK02987.2_46, PK02987.2_97, PK02987.4_110, PK02987.4_177, PK02987.4_25, PK02987.4_274, PK02987.4_279, PK02987.4_283, PK02987.4_55,
PK02989.1, PK02989.1_2, PK02991.1_2, PK02992.1, PK02997.1_4, PK03000.1_2, PK03003.1, PK03024.1, PK03024.3, PK03041.2, PK03045.2_3, PK03049.1_2, PK03049.2_2, PK03053.3, PK03058.3_3, PK03058.3_4, PK03058.3_6, PK03070.1, PK03084.1, PK03100.1_3, PK03100.1_6, PK03100.2_3, PK03100.2_6, PK03104.1, PK03104.1_2,
PK03104.1_3, PK03112.2_2, PK03113.1, PK03113.1_2, PK03122.1_2, PK03122.1_3, PK03126.1_2, PK03173.1_2, PK03173.1_3, PK03177.2, PK03177.2_2, PK03182.1, PK03185.1_5, PK03185.1_7, PK03186.1, PK03189.1, PK03189.1_3, PK03191.1, PK03191.1_2, PK03195.1_2, PK03195.2_2, PK03209.3, PK03209.3_2, PK03209.3_3, PK03214.2,
PK03219.2, PK03232.2, PK03232.2_2, PK03235.1, PK03235.1_3, PK03235.1_4, PK03242.1_5, PK03242.3, PK03242.3_2, PK03243.1, PK03261.1_2, PK03261.1_3, PK03261.1_4, PK03261.2, PK03261.2_2, PK03261.2_3, PK03263.1, PK03279.2_2, PK03279.2_3, PK03279.5, PK03291.2_2, PK03295.1_3, PK03298.1, PK03298.1_2, PK03300.1_2,
PK03301.1, PK03303.2, PK03308.1_4, PK03308.2, PK03327.2, PK03330.1, PK03330.1_2, PK03330.2, PK03330.2_2, PK03339.2, PK03347.1_2, PK03347.1_3, PK03347.3_2, PK03347.3_3, PK03355.2, PK03362.1_2, PK03376.2, PK03383.1, PK03388.2, PK03395.1, PK03395.2, PK03405.1, PK03405.1_2, PK03407.1_2, PK03421.1,
PK03422.2, PK03427.1_3, PK03431.1_2, PK03447.1_3, PK03494.3_2, PK03494.3_3, PK03496.2_2, PK03511.1_2, PK03518.1_2, PK03546.1_3, PK03546.1_4, PK03550.1_2, PK03585.1, PK03600.2, PK03617.3_2, PK03628.1, PK03628.1_2, PK03629.1_2, PK03634.2, PK03634.2_2, PK03635.1, PK03643.1, PK03643.2, PK03650.1, PK03654.1,
PK03654.1_2, PK03657.1_3, PK03665.1_3, PK03686.1, PK03724.2, PK03743.1, PK03744.2, PK03744.2_2, PK03744.4, PK03744.4_2, PK03748.1, PK03754.1, PK03766.1, PK03783.1_3, PK03811.1_2, PK03813.1, PK03829.1, PK03836.1_5, PK03854.7, PK03861.11, PK03861.1_2, PK03861.2_2, PK03861.3, PK03861.8, PK03861.8_2,
PK03861.9, PK03862.1_4, PK03862.3, PK03879.1_2, PK03898.1, PK03904.1_2, PK03905.2_3, PK03905.2_5, PK03913.1, PK03913.1_2, PK03913.1_3, PK03913.1_4, PK03914.1_2, PK03920.1, PK03921.1_2, PK03921.1_3, PK03921.2, PK03928.1, PK03928.1_2, PK03928.3, PK03928.3_2, PK03929.1, PK03955.3, PK03956.1_2, PK03978.1_3,
PK03978.1_7, PK03988.1_5, PK03991.1_4, PK04006.1, PK04022.1, PK04056.1, PK04061.1_3, PK04061.1_5, PK04061.2_2, PK04061.2_4, PK04085.1, PK04090.1_2, PK04091.1_2, PK04091.1_3, PK04100.1_5, PK04103.1, PK04103.1_4, PK04111.2, PK04111.2_2, PK04117.1, PK04117.1_2, PK04117.2_2, PK04117.2_4, PK04129.2_3, PK04149.1,
PK04153.1, PK04153.2, PK04153.3, PK04161.1, PK04161.1_2, PK04161.2, PK04161.2_2, PK04162.1_2, PK04162.1_3, PK04164.1_3, PK04164.2, PK04169.3_2, PK04199.1, PK04201.1, PK04204.1, PK04208.1, PK04222.2, PK04224.1, PK04227.1_3, PK04241.1_5, PK04241.2_5, PK04242.1_3, PK04242.2_2, PK04246.1, PK04246.1_2,
PK04248.2, PK04252.1_3, PK04252.2_2, PK04253.2, PK04253.2_2, PK04272.1, PK04272.1_6, PK04273.2, PK04276.1, PK04301.1_2, PK04305.1, PK04305.1_2, PK04323.1_3, PK04334.1, PK04335.1, PK04341.1_5, PK04362.3_3, PK04373.2, PK04377.1, PK04384.2, PK04390.1, PK04394.1, PK04403.1, PK04403.2_2, PK04417.2,
PK04417.2_2, PK04417.3, PK04417.3_2, PK04430.1_4, PK04430.2, PK04432.1, PK04432.1_2, PK04437.1_12, PK04439.1, PK04441.1, PK04454.1_4, PK04463.1, PK04477.1_4, PK04492.1_3, PK04492.3, PK04495.1_3, PK04499.1, PK04499.1_2, PK04499.1_3, PK04502.2, PK04502.2_2, PK04527.1, PK04528.2, PK04529.1_4, PK04577.1,
PK04577.2, PK04577.3, PK04585.1_2, PK04593.1, PK04600.1, PK04604.1, PK04621.3, PK04637.1_2, PK04648.1, PK04659.1_5, PK04659.1_6, PK04660.1, PK04660.1_4, PK04660.2, PK04662.1, PK04669.1_3, PK04674.1, PK04675.1, PK04676.1, PK04685.1, PK04685.1_2, PK04723.1_2, PK04724.1_2, PK04738.2, PK04748.1_2,
PK04748.2, PK04748.3, PK04748.3_2, PK04748.5, PK04748.5_2, PK04750.1, PK04754.1_2, PK04757.1, PK04759.4_2, PK04776.1, PK04776.1_2, PK04782.1_3, PK04793.1, PK04797.1_3, PK04799.1_3, PK04812.1, PK04812.1_2, PK04813.1_2, PK04837.1, PK04837.1_2, PK04838.1_3, PK04843.1, PK04843.1_2, PK04850.1, PK04850.2,
PK04864.1, PK04876.2, PK04876.2_2, PK04894.1, PK04894.2, PK04897.1_8, PK04897.2_2, PK04899.2_2, PK04903.1, PK04904.1_2, PK04906.1, PK04920.1, PK04931.1, PK04935.1, PK04935.2, PK04938.1, PK04940.1_2, PK04941.1_2, PK04941.1_3, PK04941.1_4, PK04959.1_2, PK04961.1_3, PK04961.1_4, PK04961.2, PK04986.1_3,
PK04986.1_4, PK05008.1, PK05013.1, PK05014.1_3, PK05014.1_4, PK05030.1, PK05044.1, PK05100.1_3, PK05100.2_3, PK05101.2, PK05101.2_2, PK05101.2_3, PK05104.2, PK05114.1_2, PK05114.1_3, PK05117.1_3, PK05117.2, PK05117.2_2, PK05123.1, PK05125.1_2, PK05125.1_3, PK05128.1, PK05128.1_3, PK05128.2, PK05128.2_2,
PK05133.1_3, PK05133.1_5, PK05134.1, PK05142.1, PK05159.1, PK05164.1_3, PK05166.1, PK05166.3, PK05172.4, PK05181.1, PK05182.1_2, PK05186.1_2, PK05186.1_3, PK05220.1, PK05224.1, PK05236.1_3, PK05246.1, PK05246.1_2, PK05249.3, PK05266.1, PK05270.1_2, PK05271.1, PK05276.1, PK05280.1, PK05280.1_2,
PK05281.1, PK05281.1_5, PK05284.2, PK05297.1, PK05297.1_2, PK05303.5, PK05321.2, PK05323.1, PK05326.3, PK05334.1, PK05356.1, PK05366.1_2, PK05366.1_7, PK05366.1_9, PK05366.2, PK05366.2_2, PK05366.2_4, PK05366.2_5, PK05371.2, PK05391.1, PK05395.1, PK05403.2, PK05403.2_2, PK05404.1_2, PK05404.2,
PK05410.1, PK05413.1, PK05433.1_2, PK05445.1, PK05445.1_2, PK05462.1, PK05465.1, PK05476.3, PK05482.1, PK05482.1_2, PK05482.1_3, PK05482.2, PK05482.2_2, PK05482.2_3, PK05486.1, PK05499.1_2, PK05499.1_3, PK05531.1_3, PK05544.1, PK05546.1_2, PK05559.1, PK05563.2, PK05572.6, PK05572.6_2, PK05606.1,
PK05616.1, PK05618.1_6, PK05643.1_2, PK05648.1, PK05651.1, PK05660.1_2, PK05660.1_3, PK05661.1, PK05680.1, PK05701.1, PK05701.1_2, PK05703.1, PK05707.1_4, PK05707.2_5, PK05711.1_2, PK05716.1_2, PK05719.1, PK05750.1_2, PK05752.2, PK05752.2_2, PK05757.1, PK05767.1, PK05784.5, PK05784.6, PK05815.3,
PK05818.1_2, PK05832.1, PK05843.1_4, PK05843.4_2, PK05843.4_3, PK05865.1, PK05866.1_2, PK05866.2_2, PK05880.1, PK05880.1_2, PK05901.2_2, PK05908.1, PK05912.1_4, PK05912.1_6, PK05912.3, PK05922.1_2, PK05922.2, PK05939.1, PK05969.2, PK05982.1, PK05989.2, PK05991.1_2, PK05991.1_3, PK06013.2, PK06029.1,
PK06030.1, PK06033.1, PK06033.1_2, PK06042.1_2, PK06042.1_6, PK06049.1, PK06049.1_2, PK06069.2, PK06069.2_2, PK06080.1_2, PK06088.1, PK06093.1, PK06097.1, PK06113.1, PK06114.1_2, PK06129.4_2, PK06129.4_3, PK06134.1_2, PK06134.1_3, PK06147.1, PK06147.2_2, PK06153.2, PK06170.2_3, PK06172.1, PK06172.2,
PK06205.1_2, PK06208.1_2, PK06211.1_2, PK06211.2_2, PK06213.1, PK06216.1_2, PK06216.1_3, PK06245.1_2, PK06246.1_4, PK06246.1_5, PK06246.2_3, PK06254.1_2, PK06278.1, PK06284.1, PK06284.1_3, PK06284.1_4, PK06284.2, PK06284.2_2, PK06288.1, PK06290.1, PK06290.1_2, PK06290.2, PK06301.1, PK06304.1_2, PK06304.1_3,
PK06354.1, PK06357.4, PK06364.2, PK06364.2_4, PK06365.1, PK06365.2, PK06374.1, PK06376.1, PK06377.2, PK06377.3, PK06377.5, PK06378.1, PK06389.1, PK06394.1_2, PK06398.1_3, PK06398.1_5, PK06407.1_4, PK06407.2, PK06411.1, PK06411.1_2, PK06411.2, PK06411.2_2, PK06426.1, PK06433.2, PK06439.1,
PK06450.1_2, PK06486.1, PK06486.1_2, PK06495.1, PK06496.1, PK06496.2, PK06497.1_2, PK06497.1_3, PK06498.1, PK06503.1_3, PK06509.1_2, PK06518.1_2, PK06521.2, PK06523.3, PK06533.1_2, PK06535.1, PK06535.3, PK06545.1, PK06546.1, PK06554.1_2, PK06554.1_3, PK06555.1_2, PK06563.1, PK06579.1, PK06588.2,
PK06592.1, PK06593.2_6, PK06600.1, PK06602.1_3, PK06602.2_2, PK06605.1, PK06605.1_2, PK06605.1_3, PK06612.1, PK06612.2_3, PK06612.2_4, PK06612.3_3, PK06612.3_4, PK06614.4_143, PK06614.4_190, PK06614.4_25, PK06614.4_73, PK06633.1, PK06636.1_2, PK06643.1_2, PK06661.1_2, PK06661.1_3, PK06667.1, PK06669.3_2, PK06679.1,
PK06681.1_4, PK06681.2_3, PK06691.1, PK06691.2, PK06693.1, PK06693.2_10, PK06693.3, PK06693.3_4, PK06710.2, PK06719.1, PK06719.2, PK06721.1, PK06721.3, PK06734.1_3, PK06740.1, PK06745.1, PK06749.1, PK06770.1, PK06770.2, PK06772.1_4, PK06787.1, PK06792.1, PK06792.1_2, PK06792.2, PK06795.1,
PK06796.3, PK06807.1_2, PK06818.1, PK06844.1, PK06863.1_2, PK06884.1, PK06884.1_2, PK06908.1, PK06916.1, PK06917.1, PK06929.3, PK06959.1, PK06960.1, PK06960.1_3, PK06984.1, PK06985.1, PK06985.1_2, PK06985.2, PK06985.2_2, PK06990.1, PK06995.1_2, PK06995.1_3, PK06995.4, PK06999.2, PK06999.2_2,
PK06999.2_3, PK07019.1_2, PK07024.1, PK07032.1_4, PK07050.1, PK07058.2, PK07061.1, PK07063.1, PK07069.1, PK07069.1_2, PK07075.1, PK07091.1, PK07091.1_2, PK07091.2, PK07091.2_2, PK07110.1, PK07118.1, PK07119.1_2, PK07122.1, PK07125.2_2, PK07126.1_2, PK07129.1_3, PK07138.1, PK07145.1_2, PK07151.1,
PK07157.1, PK07157.1_2, PK07180.1, PK07193.1, PK07207.1, PK07207.1_2, PK07214.1, PK07214.1_2, PK07218.1, PK07218.1_2, PK07231.1_7, PK07255.1, PK07255.1_3, PK07262.1, PK07262.1_2, PK07283.1, PK07286.1, PK07286.2, PK07305.1, PK07305.1_2, PK07307.1, PK07314.1_3, PK07317.2, PK07317.2_2, PK07318.1,
PK07318.1_2, PK07350.1_5, PK07354.2, PK07367.1, PK07367.1_2, PK07372.1, PK07378.1_2, PK07378.1_3, PK07378.2, PK07378.2_2, PK07384.1_2, PK07391.1_3, PK07392.1, PK07392.2, PK07410.1, PK07415.1, PK07421.1, PK07421.1_2, PK07426.1_3, PK07426.1_4, PK07453.1, PK07453.2_2, PK07453.3, PK07458.1, PK07458.1_2,
PK07490.2, PK07494.1, PK07499.1, PK07499.1_3, PK07514.2, PK07514.2_2, PK07522.2_2, PK07529.1_3, PK07543.1_2, PK07558.1_2, PK07562.1_4, PK07562.1_6, PK07569.1, PK07569.2, PK07585.1, PK07598.1, PK07599.1, PK07600.1, PK07670.1, PK07684.3, PK07688.3, PK07688.3_3, PK07690.1, PK07690.1_3, PK07690.2,
PK07700.1, PK07700.1_3, PK07709.3, PK07709.3_2, PK07709.4, PK07713.1, PK07714.1, PK07718.1, PK07722.2, PK07722.2_2, PK07728.1, PK07738.1, PK07740.3_3, PK07740.4_3, PK07751.1_2, PK07760.1, PK07760.1_2, PK07762.1, PK07774.1, PK07777.1_2, PK07787.2, PK07802.1, PK07816.1, PK07830.1, PK07852.2,
PK07894.1_2, PK07894.1_3, PK07894.1_5, PK07929.2, PK07933.1, PK07933.2, PK07934.1_2, PK07936.1_3, PK07945.1_4, PK07949.1_3, PK07954.1, PK07955.1, PK07955.1_2, PK07958.1, PK07972.1, PK07977.1_3, PK07979.1_2, PK07979.1_4, PK07994.1, PK08014.1, PK08027.1_2, PK08027.1_3, PK08027.3_2, PK08027.3_3, PK08036.1,
PK08039.1_2, PK08039.1_3, PK08039.1_4, PK08077.1, PK08077.1_2, PK08077.1_3, PK08085.1_3, PK08092.1, PK08107.1, PK08108.1, PK08108.1_3, PK08108.1_4, PK08108.2, PK08108.2_3, PK08108.2_4, PK08129.1, PK08138.1, PK08140.1, PK08140.2_2, PK08144.1, PK08144.1_3, PK08144.3_3, PK08145.2, PK08153.1, PK08153.1_2,
PK08153.2, PK08153.2_2, PK08153.3, PK08155.1_3, PK08157.2, PK08157.4, PK08158.1, PK08165.1, PK08179.1, PK08189.1, PK08189.1_2, PK08191.1, PK08196.1, PK08197.2, PK08202.1_2, PK08202.1_5, PK08202.1_6, PK08225.2, PK08225.2_2, PK08225.2_3, PK08246.1_3, PK08260.1_2, PK08268.2, PK08280.2, PK08282.2_2,
PK08301.2, PK08314.1, PK08314.1_3, PK08314.1_5, PK08335.1, PK08338.1, PK08370.1, PK08370.1_2, PK08381.2, PK08390.1, PK08414.1, PK08414.1_3, PK08417.1, PK08422.1, PK08422.1_2, PK08424.1_3, PK08424.2_3, PK08430.1, PK08430.1_2, PK08431.1_2, PK08444.3, PK08448.1_3, PK08457.1, PK08470.1, PK08474.1,
PK08476.1, PK08488.1_2, PK08489.1_2, PK08489.1_4, PK08489.1_7, PK08497.1, PK08506.1, PK08506.1_2, PK08512.1, PK08519.1, PK08543.1, PK08552.2, PK08554.1, PK08559.2, PK08574.1_2, PK08579.1, PK08579.1_2, PK08624.1, PK08624.1_2, PK08629.1_2, PK08635.1_2, PK08635.1_3, PK08635.1_4, PK08637.1, PK08644.1,
PK08645.1_2, PK08648.1, PK08648.1_2, PK08650.1, PK08656.1, PK08656.1_2, PK08661.1, PK08671.1, PK08671.2, PK08679.1, PK08679.1_3, PK08681.4, PK08728.1, PK08768.1, PK08769.1_2, PK08779.1, PK08796.2_2, PK08805.1, PK08805.1_2, PK08811.1, PK08811.2, PK08812.1, PK08813.1_2, PK08814.1_2, PK08827.1,
PK08862.1_2, PK08862.1_3, PK08875.1, PK08885.1_3, PK08897.1, PK08897.1_2, PK08910.1_2, PK08910.1_3, PK08912.1, PK08912.1_2, PK08932.1, PK08932.1_2, PK08935.4, PK08937.1_2, PK08940.1, PK08941.1_2, PK08945.1, PK08950.1_3, PK08950.1_7, PK08950.2, PK08950.2_2, PK08962.1, PK08962.1_2, PK08962.2, PK08962.2_2,
PK08974.3, PK08984.1, PK08986.1, PK08992.1, PK08993.3, PK08994.1, PK08999.1, PK09004.1, PK09004.2, PK09005.1, PK09005.1_2, PK09017.1, PK09033.1, PK09051.1_4, PK09052.1, PK09056.1, PK09067.1, PK09067.1_2, PK09072.1, PK09072.1_2, PK09074.2, PK09089.1_6, PK09089.2, PK09093.3_2, PK09099.1,
PK09099.1_2, PK09107.1, PK09107.2, PK09141.1, PK09153.1_3, PK09155.1, PK09155.2, PK09160.1_3, PK09170.1, PK09171.1, PK09171.2, PK09182.1, PK09182.1_2, PK09196.1_2, PK09212.1_3, PK09215.1_2, PK09215.1_3, PK09226.1, PK09228.2_2, PK09231.1, PK09238.1, PK09240.1, PK09241.1, PK09245.1, PK09254.1,
PK09254.1_2, PK09266.1_2, PK09266.1_4, PK09275.2, PK09275.2_2, PK09288.1, PK09288.1_2, PK09289.1, PK09310.1, PK09324.1_2, PK09324.1_3, PK09326.1, PK09326.1_2, PK09326.1_3, PK09326.1_5, PK09326.1_6, PK09326.2, PK09326.2_2, PK09326.2_3, PK09326.2_5, PK09326.2_6, PK09326.3, PK09326.3_2, PK09326.3_3, PK09326.3_5,
PK09326.3_6, PK09330.1, PK09333.1_2, PK09335.1, PK09335.1_3, PK09349.1, PK09349.1_2, PK09370.1, PK09389.1_2, PK09389.2, PK09400.1, PK09405.1, PK09405.1_2, PK09405.2, PK09405.2_2, PK09407.3, PK09408.4, PK09408.4_4, PK09408.4_5, PK09419.1, PK09419.1_2, PK09425.1_2, PK09425.1_3, PK09435.1_5, PK09440.1_2,
PK09441.1, PK09441.1_2, PK09442.1, PK09454.1, PK09457.2, PK09457.2_2, PK09464.1, PK09464.1_2, PK09494.1, PK09494.1_2, PK09502.1_2, PK09511.1, PK09518.1, PK09530.1, PK09539.1, PK09539.1_2, PK09555.1, PK09556.1, PK09556.1_2, PK09583.2, PK09584.1_4, PK09584.4, PK09585.1, PK09588.1, PK09594.1,
PK09603.1_2, PK09603.1_3, PK09633.1, PK09645.1, PK09649.1_2, PK09654.1_2, PK09654.1_4, PK09655.1_3, PK09664.1_3, PK09664.2, PK09665.1, PK09666.1, PK09671.1, PK09682.1, PK09684.1, PK09688.1, PK09692.2, PK09705.5, PK09705.6, PK09705.6_2, PK09708.1, PK09709.1, PK09709.2, PK09721.1, PK09721.1_2,
PK09724.1_6, PK09726.1_2, PK09726.1_3, PK09733.1, PK09733.1_2, PK09733.1_3, PK09744.1_2, PK09744.1_3, PK09744.1_4, PK09773.1_2, PK09779.1, PK09783.1, PK09805.1, PK09825.1, PK09827.1, PK09827.1_2, PK09829.1, PK09845.1_3, PK09845.1_6, PK09845.2_2, PK09845.2_3, PK09848.1, PK09855.2, PK09855.2_2, PK09855.3,
PK09855.3_2, PK09855.3_3, PK09885.1, PK09892.1, PK09898.1, PK09898.1_2, PK09899.1_4, PK09899.2_2, PK09901.1, PK09901.1_2, PK09937.1, PK09937.1_2, PK09939.1_5, PK09939.2, PK09942.1_3, PK09965.1, PK09979.1_5, PK09980.1, PK09991.1, PK09997.2, PK09997.2_2, PK10001.1, PK10001.1_2, PK10014.1, PK10026.1,
PK10029.1, PK10029.1_2, PK10029.1_3, PK10052.4_2, PK10056.1, PK10067.1, PK10068.1, PK10068.2, PK10071.1, PK10071.1_2, PK10073.9_3, PK10075.2, PK10098.1_4, PK10103.1_3, PK10103.2_3, PK10122.2_3, PK10122.4_4, PK10136.1_3, PK10145.2, PK10150.1_4, PK10151.1_2, PK10153.1, PK10165.1, PK10200.1, PK10204.1,
PK10204.2, PK10213.1, PK10213.1_3, PK10213.2, PK10227.1, PK10238.1_4, PK10243.1_3, PK10249.1, PK10254.1, PK10263.1_2, PK10276.1, PK10276.1_2, PK10276.1_3, PK10282.1_2, PK10300.6, PK10300.6_3, PK10301.1, PK10301.1_3, PK10302.1, PK10317.1_2, PK10326.1, PK10329.1, PK10329.1_2, PK10359.1, PK10359.1_3,
PK10359.1_4, PK10370.2, PK10376.1, PK10376.1_2, PK10377.2_3, PK10377.2_4, PK10377.3_2, PK10377.3_3, PK10381.1_4, PK10407.1, PK10407.1_2, PK10418.2, PK10422.1, PK10422.4, PK10432.2, PK10432.2_2, PK10433.2, PK10433.2_2, PK10433.3, PK10433.3_2, PK10433.5, PK10433.5_2, PK10433.5_3, PK10435.1, PK10448.1,
PK10449.1, PK10453.1, PK10459.1, PK10465.1, PK10465.2, PK10468.1, PK10468.1_2, PK10471.1, PK10473.1, PK10473.2, PK10475.1, PK10513.1, PK10513.1_2, PK10528.1, PK10533.1_4, PK10533.1_5, PK10534.1_3, PK10548.1, PK10548.1_2, PK10556.3, PK10561.1, PK10584.2, PK10598.1, PK10598.1_2, PK10608.4,
PK10612.1_2, PK10612.1_3, PK10617.1, PK10617.1_2, PK10620.10_4, PK10620.2_2, PK10622.1_2, PK10657.1, PK10657.1_2, PK10676.2_2, PK10705.1, PK10710.1, PK10710.3, PK10742.1, PK10746.3, PK10768.1, PK10774.1, PK10774.1_2, PK10781.1, PK10781.1_2, PK10781.2, PK10781.2_2, PK10784.1, PK10784.2, PK10805.1,
PK10805.1_2, PK10809.1, PK10809.1_2, PK10821.1, PK10821.1_3, PK10840.2, PK10840.3, PK10840.4, PK10840.4_2, PK10840.5, PK10855.1_2, PK10855.1_5, PK10865.2, PK10875.1_3, PK10902.1, PK10902.1_2, PK10903.2, PK10905.1_2, PK10905.1_4, PK10906.2_3, PK10913.1, PK10917.1, PK10941.1_2, PK10941.1_3, PK10944.2,
PK10944.2_2, PK10945.1_2, PK10953.3, PK10953.3_2, PK10953.4, PK10953.4_2, PK10964.1, PK10977.2, PK10979.1_2, PK10982.1, PK10983.5_23, PK10984.1_2, PK10984.1_3, PK10992.1_2, PK11000.1, PK11000.1_3, PK11003.1_2, PK11014.1_2, PK11014.1_3, PK11018.1_36, PK11018.1_63, PK11022.1_2, PK11025.1, PK11032.1, PK11037.1,
PK11037.1_2, PK11043.1, PK11043.2, PK11044.2, PK11070.1_3, PK11070.1_4, PK11070.1_6, PK11070.2_3, PK11070.2_4, PK11075.1, PK11107.1, PK11107.1_2, PK11109.1_2, PK11116.1, PK11132.1, PK11136.1, PK11155.1, PK11158.2, PK11159.1, PK11175.1, PK11176.6, PK11181.1_2, PK11181.1_3, PK11189.1, PK11197.1,
PK11197.2, PK11209.1, PK11231.1_2, PK11231.1_3, PK11232.1, PK11232.1_2, PK11238.2, PK11240.2, PK11240.4, PK11257.1, PK11261.1_2, PK11261.3, PK11261.3_3, PK11261.4_3, PK11261.6, PK11261.6_2, PK11279.1_3, PK11280.1, PK11280.1_2, PK11314.1, PK11317.1, PK11317.2, PK11332.1, PK11332.1_2, PK11335.1,
PK11335.2, PK11340.1, PK11340.2, PK11368.1, PK11368.1_2, PK11397.1, PK11405.1, PK11410.1, PK11423.1, PK11423.1_2, PK11423.1_3, PK11444.1_3, PK11444.1_6, PK11444.2_3, PK11446.1_3, PK11452.2, PK11458.1, PK11465.1, PK11466.1, PK11470.2_2, PK11483.1, PK11487.1_3, PK11492.1, PK11493.1, PK11493.1_2,
PK11493.2, PK11493.2_2, PK11502.2, PK11503.1, PK11505.1, PK11505.1_2, PK11506.1, PK11507.1, PK11507.1_3, PK11513.1_2, PK11524.1_2, PK11524.1_3, PK11524.1_4, PK11524.1_5, PK11525.1, PK11526.1_4, PK11526.2, PK11557.1, PK11565.1_2, PK11565.2, PK11584.1, PK11591.1, PK11597.1_2, PK11597.1_3, PK11603.1_2,
PK11612.2, PK11617.3, PK11617.3_2, PK11629.1, PK11631.1, PK11631.1_2, PK11649.1, PK11663.2, PK11669.1, PK11669.1_2, PK11680.1, PK11680.1_2, PK11701.2, PK11704.1, PK11704.1_2, PK11704.1_3, PK11721.1_2, PK11723.1, PK11737.1, PK11758.2, PK11761.1, PK11764.1, PK11786.1, PK11789.1, PK11796.1,
PK11801.6_2, PK11808.2_2, PK11816.1, PK11816.1_2, PK11821.1_2, PK11821.1_4, PK11821.2, PK11825.1, PK11829.1_4, PK11831.2, PK11834.1_2, PK11842.1_4, PK11842.1_5, PK11855.1, PK11857.2, PK11858.3, PK11871.1, PK11871.1_2, PK11880.1, PK11885.2, PK11885.2_2, PK11892.1_2, PK11896.1, PK11897.1, PK11899.1,
PK11908.3, PK11908.3_2, PK11908.3_3, PK11915.1, PK11916.1, PK11927.1_2, PK11929.2, PK11930.1_2, PK11930.2_2, PK11931.1_2, PK11931.2_2, PK11933.1, PK11949.3, PK11949.4, PK11949.6, PK11955.3, PK11968.1, PK11973.1, PK11975.1, PK11977.3_3, PK11980.1_21, PK11980.1_9, PK11997.1, PK12000.1, PK12000.1_2,
PK12001.1_3, PK12007.5, PK12009.5, PK12015.1, PK12020.1_5, PK12031.1, PK12041.1, PK12041.2, PK12067.1, PK12069.1, PK12075.1, PK12086.1, PK12093.1, PK12101.1, PK12101.1_2, PK12108.1, PK12112.15_2, PK12114.1_2, PK12114.3, PK12117.1, PK12123.1, PK12123.3, PK12127.1, PK12131.4, PK12131.4_2,
PK12131.6, PK12131.6_2, PK12132.21, PK12135.1_3, PK12140.1, PK12140.1_3, PK12140.1_4, PK12143.1, PK12151.1, PK12151.2, PK12155.1_2, PK12159.1_2, PK12164.1, PK12164.1_4, PK12180.1, PK12210.1, PK12210.1_2, PK12210.1_3, PK12252.1, PK12267.1, PK12273.1, PK12273.1_2, PK12273.2_2, PK12273.2_3, PK12274.1_2,
PK12275.6_3, PK12299.1, PK12308.3_2, PK12308.4_3, PK12317.1_2, PK12317.2, PK12343.1, PK12347.1, PK12347.2, PK12347.2_2, PK12349.1, PK12376.1_2, PK12393.1_2, PK12393.2_2, PK12407.1, PK12413.1_4, PK12427.1_5, PK12427.1_6, PK12433.1_5, PK12437.1_2, PK12455.1_2, PK12456.1, PK12459.1_2, PK12466.1, PK12488.1_2,
PK12493.1_3, PK12511.1, PK12512.1, PK12525.2, PK12525.2_3, PK12534.1, PK12537.2, PK12551.1, PK12551.1_2, PK12552.1_2, PK12554.2, PK12557.1_2, PK12557.1_3, PK12557.2, PK12557.2_2, PK12562.1_5, PK12567.1_11, PK12572.1_3, PK12581.1, PK12592.1, PK12592.1_2, PK12597.1, PK12600.1, PK12601.1, PK12601.1_2
